Translation factors in Syntrophotalea carbinolica DSM 2380

Genome GCF_000012885.1 (Thermodesulfobacteriota); 13 of 21 orthologous groups present.

- SUI1, Translation initiation factor 1 (eIF-1/SUI1) (COG0023): PCAR_RS08300 (WP_011341209.1, 120 aa)
- TufA, Translation elongation factor EF-Tu, a GTPase (COG0050): PCAR_RS04205 (WP_011340388.1, 399 aa), PCAR_RS04275 (WP_011340401.1, 399 aa)
- Pth, Peptidyl-tRNA hydrolase (COG0193; EC 3.1.1.29): PCAR_RS11030 (WP_245523330.1, 188 aa)
  an N-acyl-L-alpha-aminoacyl-tRNA + H2O = an N-acyl-L-amino acid + a tRNA + H(+)
- PrfA, Protein chain release factor RF1 (COG0216): PCAR_RS13805 (WP_011342306.1, 107 aa), PCAR_RS14645 (WP_011342471.1, 356 aa)
- Efp, Translation elongation factor P (EF-P)/translation initiation factor 5A (eIF-5A) (COG0231): PCAR_RS03485 (WP_011340248.1, 187 aa), PCAR_RS13575 (WP_011342255.1, 187 aa)
- Tsf, Translation elongation factor EF-Ts (COG0264): PCAR_RS10605 (WP_011341666.1, 303 aa)
- InfC, Translation initiation factor IF-3 (COG0290): PCAR_RS07990 (WP_011341148.1, 171 aa)
- InfA, Translation initiation factor IF-1 (COG0361): PCAR_RS07950 (WP_011341141.1, 72 aa)
- FusA, Translation elongation factor EF-G, a GTPase (COG0480): PCAR_RS01580 (WP_011339858.1, 691 aa), PCAR_RS04270 (WP_011340400.1, 692 aa), PCAR_RS10855 (WP_011341716.1, 692 aa)
- InfB, Translation initiation factor IF-2, a GTPase (COG0532): PCAR_RS08690 (WP_011341283.1, 947 aa)
- PrfB, Protein chain release factor PrfB (COG1186): PCAR_RS07070 (WP_011340971.1, 364 aa)
- SelB, Selenocysteine-specific translation elongation factor SelB (COG3276): PCAR_RS04970 (WP_011340545.1, 637 aa)
- PrfC, Peptide chain release factor RF-3 (COG4108): PCAR_RS03665 (WP_011340283.1, 528 aa)
Not found in this genome: SUI2 (COG1093), GCD2 (COG1184), eRF1 (COG1503), GCD7 (COG1601), TIF6 (COG1976), EFB1 (COG2092), TEF1 (COG5256), GCD11 (COG5257)
